Fructose and mannose metabolism - Neisseria zalophi
KEGG pathway nzl00051
Organism: Neisseria zalophi (Prokaryotes > Bacteria > Betaproteobacteria > Neisseria)
Projected from a reference pathway through KEGG orthologs, so not all of it need apply to this organism.
Only part of this genome's gene assignments is listed here.
Class: Metabolism > Carbohydrate metabolism

Reactions:
- D-Mannose 6-phosphate <=> D-Mannose 1-phosphate (R01818, EC 5.4.2.8). Catalysed by phosphomannomutase / phosphoglucomutase: D0T92_08365.
- D-Fructose 1,6-bisphosphate => D-Fructose 6-phosphate. D-Fructose 1,6-bisphosphate + H2O <=> D-Fructose 6-phosphate + Orthophosphate (R00762, EC 3.1.3.11). Catalysed by fructose-1,6-bisphosphatase I: D0T92_06650.
- D-Fructose 1,6-bisphosphate <=> D-Glyceraldehyde 3-phosphate. D-Fructose 1,6-bisphosphate <=> Glycerone phosphate + D-Glyceraldehyde 3-phosphate (R01068, EC 4.1.2.13). Catalysed by fructose-bisphosphate aldolase, class II: D0T92_04775.
- D-Glyceraldehyde 3-phosphate <=> Glycerone phosphate (R01015, EC 5.3.1.1). Catalysed by triosephosphate isomerase (TIM): D0T92_02920.
- D-Fructose 1-phosphate <=> Glycerone phosphate + D-Glyceraldehyde (R02568, EC 4.1.2.13). Catalysed by fructose-bisphosphate aldolase, class II: D0T92_04775.
- D-Mannose => D-Mannose 6-phosphate. Protein N(pi)-phospho-L-histidine + D-Mannose <=> Protein histidine + D-Mannose 6-phosphate (R02630, EC 2.7.1.191). Catalysed by mannose PTS system EIIA component: D0T92_03010.
